Organism: Massilia putida 6NM-7, genome GCF_001941825.1 (Betaproteobacteria); 2 of 6 orthologous groups of one pathway present.

- RnfB, Na+-translocating ferredoxin:NAD+ oxidoreductase RNF, RnfB subunit (COG2878; EC 7.2.1.2): BVG12_RS25685 (WP_267877492.1, 234 aa)
  2 reduced [2Fe-2S]-[ferredoxin] + Na(+)(in) + NAD(+) + H(+) = 2 oxidized [2Fe-2S]-[ferredoxin] + Na(+)(out) + NADH
- RnfG, Na+-translocating ferredoxin:NAD+ oxidoreductase RNF, RnfG subunit (COG4659; EC 7.2.1.2): BVG12_RS00255 (WP_156895468.1, 190 aa), BVG12_RS19950 (WP_075793925.1, 178 aa)
  2 reduced [2Fe-2S]-[ferredoxin] + Na(+)(in) + NAD(+) + H(+) = 2 oxidized [2Fe-2S]-[ferredoxin] + Na(+)(out) + NADH
Not found in this genome: RnfA (COG4657), RnfC (COG4656), RnfD (COG4658), RnfE (COG4660)

Pathway or system: Na+-translocating Fd:NADH oxidoreductase.
